Retinol metabolism - Phocoena phocoena (harbor porpoise)
KEGG pathway pphc00830
Organism: Phocoena phocoena (harbor porpoise) (Eukaryotes > Animals > Mammals > Artiodactyla)
Derived from the reference map by orthology, which does not show that the pathway is active here.
Only part of this genome's gene assignments is listed here.
Class: Metabolism > Metabolism of cofactors and vitamins

Reactions:
- beta-Carotene => Retinal. beta-Carotene + Oxygen <=> 2 Retinal (R00032, EC 1.13.11.63). Catalysed by beta-carotene 15,15'-dioxygenase: BCO1 (136140336).
- Retinal => Retinoate. Retinal + NAD+ + H2O <=> Retinoate + NADH + H+ (R02123, EC 1.2.1.36). Catalysed by retinal dehydrogenase: ALDH1A3 (136118888), ALDH1A2 (136118968), ALDH1A1 (136124507).
- Retinoate => all-trans-Retinoyl-beta-glucuronide. Retinoate + UDP-glucuronate <=> all-trans-Retinoyl-beta-glucuronide + UDP (R02902, EC 2.4.1.17). Catalysed by glucuronosyltransferase: 136123163, 136123166, 136123406, 136125829.
- Retinoate => all-trans-18-Hydroxyretinoic acid. Retinoate + [Reduced NADPH---hemoprotein reductase] + Oxygen <=> all-trans-18-Hydroxyretinoic acid + [Oxidized NADPH---hemoprotein reductase] + H2O (R08390, EC 1.14.14.1, 1.14.14.-). Catalysed by cytochrome P450 family 1 subfamily A1: CYP1A1 (136142281); cytochrome P450 family 2 subfamily A: 136140232; cytochrome P450 family 2 subfamily C: 136136240; cytochrome P450 family 3 subfamily A: 136135040; long-chain fatty acid omega-monooxygenase: 136122952, 136138489; cytochrome P450 family 26 subfamily A: CYP26A1 (136136179); cytochrome P450 family 26 subfamily B: CYP26B1 (136133913); cytochrome P450 family 26 subfamily C: CYP26C1 (136136635).
- Retinoate => all-trans-5,6-Epoxyretinoic acid. Retinoate + NADPH + H+ + Oxygen <=> all-trans-5,6-Epoxyretinoic acid + NADP+ + H2O (R08391, EC 1.14.14.1). Catalysed by cytochrome P450 family 2 subfamily A: 136140232; cytochrome P450 family 2 subfamily S1: 136140580; cytochrome P450 family 3 subfamily A: 136135040.
- Retinoate => all-trans-4-Hydroxyretinoic acid. Retinoate + [Reduced NADPH---hemoprotein reductase] + Oxygen <=> all-trans-4-Hydroxyretinoic acid + [Oxidized NADPH---hemoprotein reductase] + H2O (R08392, EC 1.14.14.1, 1.14.14.-). Catalysed by cytochrome P450 family 1 subfamily A1: CYP1A1; cytochrome P450 family 1 subfamily A2: 136117874; cytochrome P450 family 2 subfamily A: 136140232; cytochrome P450 family 2 subfamily C: 136136240; cytochrome P450 family 2 subfamily S1: 136140580; cytochrome P450 family 2 subfamily W1: CYP2W1 (136134610); cytochrome P450 family 3 subfamily A: 136135040; cytochrome P450 family 26 subfamily A: CYP26A1; cytochrome P450 family 26 subfamily B: CYP26B1; cytochrome P450 family 26 subfamily C: CYP26C1.
- Retinal => Retinoate. Retinal + Oxygen + H2O <=> Retinoate + Hydrogen peroxide (R02125, EC 1.2.3.1). Catalysed by aldehyde oxidase: AOX1 (136125499).
- 11-cis-Retinal <=> 11-cis-Retinol. 11-cis-Retinol + NAD+ <=> 11-cis-Retinal + NADH + H+ (R03048, EC 1.1.1.315, 1.1.1.-). Catalysed by 11-cis-retinol dehydrogenase / 3alpha-hydroxysteroid dehydrogenase: RDH5 (136130722); retinol dehydrogenase 10: RDH10 (136137133).
- 11-cis-Retinol => 11-cis-Retinyl palmitate. Palmitoyl-CoA + 11-cis-Retinol <=> CoA + 11-cis-Retinyl palmitate (R08381, EC 2.3.1.76). Catalysed by diacylglycerol O-acyltransferase 1: DGAT1 (136137038).
- 11-cis-Retinol => 11-cis-Retinyl palmitate. Palmitoylphosphatidylcholine + 11-cis-Retinol <=> 11-cis-Retinyl palmitate + 2-Acyl-sn-glycero-3-phosphocholine (R08389, EC 2.3.1.135). Catalysed by phosphatidylcholine-retinol O-acyltransferase: LRAT (136123875).
- 11-cis-Retinal <=> 11-cis-Retinol. 11-cis-Retinol + NADP+ <=> 11-cis-Retinal + NADPH + H+ (R08380, EC 1.1.1.-). Catalysed by retinol dehydrogenase 10: RDH10.
- 9-cis-Retinol <=> 9-cis-Retinal. 9-cis-Retinol + NAD+ <=> 9-cis-Retinal + NADH + H+ (R08382, EC 1.1.1.315). Catalysed by 11-cis-retinol dehydrogenase / 3alpha-hydroxysteroid dehydrogenase: RDH5.
- 9-cis-Retinal => 9-cis-Retinoic acid. 9-cis-Retinal + Oxygen + H2O <=> 9-cis-Retinoic acid + Hydrogen peroxide (R08384, EC 1.2.3.1). Catalysed by aldehyde oxidase: AOX1.
- 9-cis-Retinal => 9-cis-Retinoic acid. 9-cis-Retinal + NAD+ + H2O <=> 9-cis-Retinoic acid + NADH + H+ (R08385, EC 1.2.1.36). Catalysed by retinal dehydrogenase: ALDH1A3, ALDH1A2, ALDH1A1.
- 9-cis-Retinol <=> 9-cis-Retinal. 9-cis-Retinol + NADP+ <=> 9-cis-Retinal + NADPH + H+ (R08383, EC 1.1.1.-). Catalysed by dehydrogenase/reductase SDR family member 4: 136119277; retinol dehydrogenase 12: RDH12 (136117882).
- Retinol <=> Retinal. Retinol + NAD+ <=> Retinal + NADH + H+ (R02124, EC 1.1.1.1, 1.1.1.105). Catalysed by S-(hydroxymethyl)glutathione dehydrogenase / alcohol dehydrogenase: ADH5 (136123566), 136128022; retinol dehydrogenase / 3alpha-hydroxysteroid dehydrogenase: DHRS9 (136125772); retinol dehydrogenase 16: 136130463; 17beta-estradiol 17-dehydrogenase / all-trans-retinol dehydrogenase (NAD+) / 3alpha(17beta)-hydroxysteroid dehydrogenase (NAD+): 136130612; alcohol dehydrogenase 4: ADH4 (136123785); all-trans-retinol dehydrogenase (NAD+): 136136966; dehydrogenase/reductase SDR family member 7C: DHRS7C (136138614).
- Retinol => Retinyl ester. Acyl-CoA + Retinol <=> CoA + Retinyl ester (R02366, EC 2.3.1.76). Catalysed by diacylglycerol O-acyltransferase 1: DGAT1; diacylglycerol O-acyltransferase 2-like protein 4: AWAT2 (136142124).
- Retinyl ester => Retinol. Retinyl palmitate + H2O <=> Retinol + Hexadecanoic acid (R02368, EC 3.1.1.-). Catalysed by patatin-like phospholipase domain-containing protein 4: PNPLA4 (136142604).
- Retinol <=> Retinyl palmitate. Palmitoyl-CoA + Retinol <=> CoA + Retinyl palmitate (R02367, EC 2.3.1.76). Catalysed by diacylglycerol O-acyltransferase 1: DGAT1; diacylglycerol O-acyltransferase 2-like protein 4: AWAT2.
- Retinol => all-trans-13,14-Dihydroretinol. all-trans-13,14-Dihydroretinol + Acceptor <=> Retinol + Reduced acceptor (R07163, EC 1.3.99.23). Catalysed by all-trans-retinol 13,14-reductase: RETSAT (136133927).
- Retinol <=> Retinal. Retinol + NADP+ <=> Retinal + NADPH + H+ (R08379, EC 1.1.1.300, 1.1.1.-). Catalysed by short-chain dehydrogenase/reductase 3: DHRS3 (136121634); dehydrogenase/reductase SDR family member 4: 136119277; retinol dehydrogenase 8: RDH8 (136121479); retinol dehydrogenase 10: RDH10; retinol dehydrogenase 12: RDH12; retinol dehydrogenase 13: RDH13 (136141477).
- Retinol => Retinyl ester. Phosphatidylcholine + Retinol <=> 2-Acyl-sn-glycero-3-phosphocholine + Retinyl ester (R08387, EC 2.3.1.135). Catalysed by phosphatidylcholine-retinol O-acyltransferase: LRAT.
- Retinyl ester => 11-cis-Retinol. Retinyl ester + H2O <=> 11-cis-Retinol + Fatty acid (R08388, EC 3.1.1.64). Catalysed by retinoid isomerohydrolase / lutein isomerase: RPE65 (136123954).
- Retinol => all-trans-3,4-Didehydroretinol. Retinol + 2 Reduced adrenal ferredoxin + 2 H+ + Oxygen <=> all-trans-3,4-Didehydroretinol + 2 Oxidized adrenal ferredoxin + 2 H2O (R11952, EC 1.14.19.53). Catalysed by all-trans-retinol 3,4-desaturase: CYP27C1 (136126037).
